A KEGG organism pathway
Organism: Setaria viridis (green foxtail) (Eukaryotes > Plants > Monocots > Grass family)
Derived from the reference map by orthology, which does not show that the pathway is active here.
Only part of this genome's gene assignments is listed here.

## Genes
* 117841401: DNA replication licensing factor MCM5 [K02209; EC 5.6.2.3]
* 117849665: DNA replication licensing factor MCM7 [K02210; EC 5.6.2.3]
* 117858658: DNA replication licensing factor MCM4 [K02212; EC 5.6.2.3]
* 117857704: DNA polymerase alpha subunit A [K02320; EC 2.7.7.7]
* 117850652: DNA polymerase alpha subunit B [K02321]
* 117852119: DNA polymerase epsilon subunit 1 [K02324; EC 2.7.7.7]
* 117859634: DNA polymerase epsilon subunit 2 [K02325; EC 2.7.7.7]
* 117841991: DNA polymerase epsilon subunit 3 [K02326; EC 2.7.7.7]
* 117833023: DNA polymerase delta subunit 1 [K02327; EC 2.7.7.7]
* 117839294: DNA polymerase delta subunit 2 [K02328]
* 117860998: DNA polymerase I A, chloroplastic [K02335; EC 2.7.7.7]
* 117865181: DNA polymerase I A, chloroplastic [K02335; EC 2.7.7.7]
* 117833539: DNA replication licensing factor MCM2 [K02540; EC 5.6.2.3]
* 117848716: DNA replication licensing factor MCM3 [K02541; EC 5.6.2.3]
* 117850493: DNA replication licensing factor MCM6 [K02542; EC 5.6.2.3]
* 117835970: uncharacterized protein [K02684; EC 2.7.7.102]
* 117865817: DNA primase large subunit [K02685]
* 117858429: single-strand DNA-binding protein [K03111]
* 117858224: DNA polymerase delta subunit 3 [K03504]
* 117860628: uncharacterized protein [K03505]
* 117841457: proliferating cell nuclear antigen [K04802]
* 117835137: replication protein A 70 kDa DNA-binding subunit B [K07466]
* 117839122: replication protein A 14 kDa subunit [K10740]
* 117865965: DNA replication ATP-dependent helicase/nuclease Dna2 [K10742; EC 5.6.2.3, 3.1.-.-]
* 117865514: ribonuclease H2 subunit A [K10743; EC 3.1.26.4]
* 117862781: ribonuclease H2 subunit B [K10744]
* 117848879: ribonuclease H2 subunit C [K10745]
* 117839461: DNA ligase 1 [K10747; EC 6.5.1.1, 6.5.1.6, 6.5.1.7]
* 117833304: replication factor C subunit 1 [K10754]
* 117862437: replication factor C subunit 2 [K10755]
* 117840941: replication factor C subunit 5 [K10756]

The pathway described above: DNA replication - Setaria viridis (green foxtail)
KEGG pathway svs03030
Class: Genetic Information Processing > Replication and repair
